D-ribose degradation in Pseudoxanthomonas suwonensis

Class: Carbohydrate metabolism. Proteins placed by automatic annotation (unreviewed entries).

Sub-pathway: D-ribose 5-phosphate from beta-D-ribopyranose
Step 2 of 2: ribokinase (EC 2.7.1.15). Genes: rbsK (WQ53_04595, A0A0E3UMA2)
  D-ribose + ATP = D-ribose 5-phosphate + ADP + H(+) [RHEA:13697]
